Protein pupylation in Phytomonospora endophytica

Class: Protein modification. Proteins placed by automatic annotation (unreviewed entries).

Other members. Genes: pafA (HNR73_003570, A0A841FHL4)
